AGORA2 Lactobacillus salivarius HO66 ATCC 11741: Fatty acid synthesis
Organism: Lactobacillus salivarius HO66 ATCC 11741
113 reactions and 9 genes.
Reactions are grouped by the subsystem they have in other AGORA2 strains.

1. 2-methylpropionyl-ACPmalonyl-[acyl-carrier-protein] C-acyltransferase (decarboxylating), EC 2.3.1.41
   2-methylpropionyl-ACP,isobutyryl-ACP + proton + Malonyl-[acyl-carrier protein] → 4-methyl-3-oxo-pentanoyl-ACP + acyl carrier protein + Carbon dioxide  (cytoplasm)
   Genes: 525364.3.peg.1192 and 525364.3.peg.495 and 525364.3.peg.499

2. 4-methyl-3-oxo-pentanoyl-ACPNADP+ oxidoreductase, EC 1.1.1.100
   4-methyl-3-oxo-pentanoyl-ACP + proton + Nicotinamide adenine dinucleotide phosphate - reduced ⇌ 4-methyl-3-hydroxy-pentanoyl-ACP + Nicotinamide adenine dinucleotide phosphate  (cytoplasm)
   Genes: 525364.3.peg.1085 or 525364.3.peg.498

3. 4-methyl-3-hydroxy-pentanoyl-ACP hydro-lyase, EC 4.2.1.59
   4-methyl-3-hydroxy-pentanoyl-ACP → 4-methyl-trans-pent-2-enoyl-ACP + Water  (cytoplasm)
   Genes: 525364.3.peg.493 or 525364.3.peg.501

4. 4-methyl-trans-pent-2-enoyl-ACPNAD+ oxidoreductase (A-specific), EC 1.3.1.9
   4-methyl-trans-pent-2-enoyl-ACP + proton + Nicotinamide adenine dinucleotide - reduced → 4-methyl-pentanoyl-ACP + Nicotinamide adenine dinucleotide  (cytoplasm)
   Genes: 525364.3.peg.505

5. 4-methyl-pentanoyl-ACPmalonyl-[acyl-carrier-protein] C-acyltransferase (decarboxylating), EC 2.3.1.41
   4-methyl-pentanoyl-ACP + proton + Malonyl-[acyl-carrier protein] → 6-methyl-3-oxo-heptanoyl-ACP + acyl carrier protein + Carbon dioxide  (cytoplasm)
   Genes: 525364.3.peg.1192 and 525364.3.peg.495 and 525364.3.peg.499

6. 6-methyl-3-oxo-heptanoyl-ACPNADP+ oxidoreductase, EC 1.1.1.100
   6-methyl-3-oxo-heptanoyl-ACP + proton + Nicotinamide adenine dinucleotide phosphate - reduced ⇌ 6-methyl-3-hydroxy-heptanoyl-ACP + Nicotinamide adenine dinucleotide phosphate  (cytoplasm)
   Genes: 525364.3.peg.1085 or 525364.3.peg.498

7. 6-methyl-3-hydroxy-heptanoyl-ACP hydro-lyase, EC 4.2.1.59
   6-methyl-3-hydroxy-heptanoyl-ACP → 6-methyl-trans-hept-2-enoyl-ACP + Water  (cytoplasm)
   Genes: 525364.3.peg.493 or 525364.3.peg.501

8. 6-methyl-trans-hept-2-enoyl-ACPNAD+ oxidoreductase (A-specific), EC 1.3.1.9
   6-methyl-trans-hept-2-enoyl-ACP + proton + Nicotinamide adenine dinucleotide - reduced → 6-methyl-heptanoyl-ACP + Nicotinamide adenine dinucleotide  (cytoplasm)
   Genes: 525364.3.peg.505

9. 6-methyl-heptanoyl-ACPmalonyl-[acyl-carrier-protein] C-acyltransferase (decarboxylating), EC 2.3.1.41
   6-methyl-heptanoyl-ACP + proton + Malonyl-[acyl-carrier protein] → 8-methyl-3-oxo-nonanoyl-ACP + acyl carrier protein + Carbon dioxide  (cytoplasm)
   Genes: 525364.3.peg.1192 and 525364.3.peg.495 and 525364.3.peg.499

10. 8-methyl-3-oxo-nonanoyl-ACPNADP+ oxidoreductase, EC 1.1.1.100
   8-methyl-3-oxo-nonanoyl-ACP + proton + Nicotinamide adenine dinucleotide phosphate - reduced ⇌ 8-methyl-3-hydroxy-nonanoyl-ACP + Nicotinamide adenine dinucleotide phosphate  (cytoplasm)
   Genes: 525364.3.peg.1085 or 525364.3.peg.498

11. 8-methyl-3-hydroxy-nonanoyl-ACP hydro-lyase, EC 4.2.1.59
   8-methyl-3-hydroxy-nonanoyl-ACP → 8-methyl-trans-non-2-enoyl-ACP + Water  (cytoplasm)
   Genes: 525364.3.peg.493 or 525364.3.peg.501

12. 8-methyl-trans-non-2-enoyl-ACPNAD+ oxidoreductase (A-specific), EC 1.3.1.9
   8-methyl-trans-non-2-enoyl-ACP + proton + Nicotinamide adenine dinucleotide - reduced → 8-methyl-nonanoyl-ACP + Nicotinamide adenine dinucleotide  (cytoplasm)
   Genes: 525364.3.peg.505

13. 8-methyl-nonanoyl-ACPmalonyl-[acyl-carrier-protein] C-acyltransferase (decarboxylating), EC 2.3.1.41
   8-methyl-nonanoyl-ACP + proton + Malonyl-[acyl-carrier protein] → 10-methyl-3-oxo-undecanoyl-ACP + acyl carrier protein + Carbon dioxide  (cytoplasm)
   Genes: 525364.3.peg.1192 and 525364.3.peg.495 and 525364.3.peg.499

14. 10-methyl-3-oxo-undecanoyl-ACPNADP+ oxidoreductase, EC 1.1.1.100
   10-methyl-3-oxo-undecanoyl-ACP + proton + Nicotinamide adenine dinucleotide phosphate - reduced ⇌ 10-methyl-3-hydroxy-undecanoyl-ACP + Nicotinamide adenine dinucleotide phosphate  (cytoplasm)
   Genes: 525364.3.peg.1085 or 525364.3.peg.498

15. 10-methyl-3-hydroxy-undecanoyl-ACP hydro-lyase, EC 4.2.1.59
   10-methyl-3-hydroxy-undecanoyl-ACP → 10-methyl-trans-undec-2-enoyl-ACP + Water  (cytoplasm)
   Genes: 525364.3.peg.493 or 525364.3.peg.501

16. 10-methyl-trans-undec-2-enoyl-ACPNAD+ oxidoreductase (A-specific), EC 1.3.1.9
   10-methyl-trans-undec-2-enoyl-ACP + proton + Nicotinamide adenine dinucleotide - reduced → 10-methyl-undecanoyl-ACP + Nicotinamide adenine dinucleotide  (cytoplasm)
   Genes: 525364.3.peg.505

17. 10-methyl-undecanoyl-ACPmalonyl-[acyl-carrier-protein] C-acyltransferase (decarboxylating), EC 2.3.1.41
   10-methyl-undecanoyl-ACP + proton + Malonyl-[acyl-carrier protein] → 12-methyl-3-oxo-tridecanoyl-ACP + acyl carrier protein + Carbon dioxide  (cytoplasm)
   Genes: 525364.3.peg.1192 and 525364.3.peg.495 and 525364.3.peg.499

18. 12-methyl-3-oxo-tridecanoyl-ACPNADP+ oxidoreductase, EC 1.1.1.100
   12-methyl-3-oxo-tridecanoyl-ACP + proton + Nicotinamide adenine dinucleotide phosphate - reduced ⇌ 12-methyl-3-hydroxy-tridecanoyl-ACP + Nicotinamide adenine dinucleotide phosphate  (cytoplasm)
   Genes: 525364.3.peg.1085 or 525364.3.peg.498

19. 12-methyl-3-hydroxy-tridecanoyl-ACP hydro-lyase, EC 4.2.1.59
   12-methyl-3-hydroxy-tridecanoyl-ACP → 12-methyl-trans-tridec-2-enoyl-ACP + Water  (cytoplasm)
   Genes: 525364.3.peg.493 or 525364.3.peg.501

20. 12-methyl-trans-tridec-2-enoyl-ACPNAD+ oxidoreductase (A-specific), EC 1.3.1.9
   12-methyl-trans-tridec-2-enoyl-ACP + proton + Nicotinamide adenine dinucleotide - reduced → 12-methyl-tridecanoyl-ACP + Nicotinamide adenine dinucleotide  (cytoplasm)
   Genes: 525364.3.peg.505

21. 12-methyl-tridecanoyl-ACPmalonyl-[acyl-carrier-protein] C-acyltransferase (decarboxylating), EC 2.3.1.41
   12-methyl-tridecanoyl-ACP + proton + Malonyl-[acyl-carrier protein] → 14-methyl-3-oxo-pentadecanoyl-ACP + acyl carrier protein + Carbon dioxide  (cytoplasm)
   Genes: 525364.3.peg.1192 and 525364.3.peg.495 and 525364.3.peg.499

22. 14-methyl-3-oxo-pentadecanoyl-ACPNADP+ oxidoreductase, EC 1.1.1.100
   14-methyl-3-oxo-pentadecanoyl-ACP + proton + Nicotinamide adenine dinucleotide phosphate - reduced ⇌ 14-methyl-3-hydroxy-pentadecanoyl-ACP + Nicotinamide adenine dinucleotide phosphate  (cytoplasm)
   Genes: 525364.3.peg.1085 or 525364.3.peg.498

23. 14-methyl-3-hydroxy-pentadecanoyl-ACP hydro-lyase, EC 4.2.1.59
   14-methyl-3-hydroxy-pentadecanoyl-ACP → 14-methyl-trans-pentadec-2-enoyl-ACP + Water  (cytoplasm)
   Genes: 525364.3.peg.493 or 525364.3.peg.501

24. 14-methyl-trans-pentadec-2-enoyl-ACPNAD+ oxidoreductase (A-specific), EC 1.3.1.9
   14-methyl-trans-pentadec-2-enoyl-ACP + proton + Nicotinamide adenine dinucleotide - reduced → 14-methyl-pentadecanoyl-ACP + Nicotinamide adenine dinucleotide  (cytoplasm)
   Genes: 525364.3.peg.505

25. 3-methylbutanoyl-ACPmalonyl-[acyl-carrier-protein] C-acyltransferase (decarboxylating), EC 2.3.1.41
   3-methylbutanoyl-ACP,isovaleryl-ACP + proton + Malonyl-[acyl-carrier protein] → 5-methyl-3-oxo-hexanoyl-ACP + acyl carrier protein + Carbon dioxide  (cytoplasm)
   Genes: 525364.3.peg.1192 and 525364.3.peg.495 and 525364.3.peg.499

26. 5-methyl-3-oxo-hexanoyl-ACPNADP+ oxidoreductase, EC 1.1.1.100
   5-methyl-3-oxo-hexanoyl-ACP + proton + Nicotinamide adenine dinucleotide phosphate - reduced ⇌ 5-methyl-3-hydroxy-hexanoyl-ACP + Nicotinamide adenine dinucleotide phosphate  (cytoplasm)
   Genes: 525364.3.peg.1085 or 525364.3.peg.498

27. 5-methyl-3-hydroxy-hexanoyl-ACP hydro-lyase, EC 4.2.1.59
   5-methyl-3-hydroxy-hexanoyl-ACP → 5-methyl-trans-hex-2-enoyl-ACP + Water  (cytoplasm)
   Genes: 525364.3.peg.493 or 525364.3.peg.501

28. 5-methyl-trans-hex-2-enoyl-ACPNAD+ oxidoreductase (A-specific), EC 1.3.1.9
   5-methyl-trans-hex-2-enoyl-ACP + proton + Nicotinamide adenine dinucleotide - reduced → 5-methyl-hexanoyl-ACP + Nicotinamide adenine dinucleotide  (cytoplasm)
   Genes: 525364.3.peg.505

29. 5-methyl-hexanoyl-ACPmalonyl-[acyl-carrier-protein] C-acyltransferase (decarboxylating), EC 2.3.1.41
   5-methyl-hexanoyl-ACP + proton + Malonyl-[acyl-carrier protein] → 7-methyl-3-oxo-octanoyl-ACP + acyl carrier protein + Carbon dioxide  (cytoplasm)
   Genes: 525364.3.peg.1192 and 525364.3.peg.495 and 525364.3.peg.499

30. 7-methyl-3-oxo-octanoyl-ACPNADP+ oxidoreductase, EC 1.1.1.100
   7-methyl-3-oxo-octanoyl-ACP + proton + Nicotinamide adenine dinucleotide phosphate - reduced ⇌ 7-methyl-3-hydroxy-octanoyl-ACP + Nicotinamide adenine dinucleotide phosphate  (cytoplasm)
   Genes: 525364.3.peg.1085 or 525364.3.peg.498

31. 7-methyl-3-hydroxy-octanoyl-ACP hydro-lyase, EC 4.2.1.59
   7-methyl-3-hydroxy-octanoyl-ACP → 7-methyl-trans-oct-2-enoyl-ACP + Water  (cytoplasm)
   Genes: 525364.3.peg.493 or 525364.3.peg.501

32. 7-methyl-trans-oct-2-enoyl-ACPNAD+ oxidoreductase (A-specific), EC 1.3.1.9
   7-methyl-trans-oct-2-enoyl-ACP + proton + Nicotinamide adenine dinucleotide - reduced → 7-methyl-octanoyl-ACP + Nicotinamide adenine dinucleotide  (cytoplasm)
   Genes: 525364.3.peg.505

33. 7-methyl-octanoyl-ACPmalonyl-[acyl-carrier-protein] C-acyltransferase (decarboxylating), EC 2.3.1.41
   7-methyl-octanoyl-ACP + proton + Malonyl-[acyl-carrier protein] → 9-methyl-3-oxo-decanoyl-ACP + acyl carrier protein + Carbon dioxide  (cytoplasm)
   Genes: 525364.3.peg.1192 and 525364.3.peg.495 and 525364.3.peg.499

34. 9-methyl-3-oxo-decanoyl-ACPNADP+ oxidoreductase, EC 1.1.1.100
   9-methyl-3-oxo-decanoyl-ACP + proton + Nicotinamide adenine dinucleotide phosphate - reduced ⇌ 9-methyl-3-hydroxy-decanoyl-ACP + Nicotinamide adenine dinucleotide phosphate  (cytoplasm)
   Genes: 525364.3.peg.1085 or 525364.3.peg.498

35. 9-methyl-3-hydroxy-decanoyl-ACP hydro-lyase, EC 4.2.1.59
   9-methyl-3-hydroxy-decanoyl-ACP → 9-methyl-trans-dec-2-enoyl-ACP + Water  (cytoplasm)
   Genes: 525364.3.peg.493 or 525364.3.peg.501

36. 9-methyl-trans-dec-2-enoyl-ACPNAD+ oxidoreductase (A-specific), EC 1.3.1.9
   9-methyl-trans-dec-2-enoyl-ACP + proton + Nicotinamide adenine dinucleotide - reduced → 9-methyl-decanoyl-ACP + Nicotinamide adenine dinucleotide  (cytoplasm)
   Genes: 525364.3.peg.505

37. 9-methyl-decanoyl-ACPmalonyl-[acyl-carrier-protein] C-acyltransferase (decarboxylating), EC 2.3.1.41
   9-methyl-decanoyl-ACP + proton + Malonyl-[acyl-carrier protein] → 11-methyl-3-oxo-dodecanoyl-ACP + acyl carrier protein + Carbon dioxide  (cytoplasm)
   Genes: 525364.3.peg.1192 and 525364.3.peg.495 and 525364.3.peg.499

38. 11-methyl-3-oxo-dodecanoyl-ACPNADP+ oxidoreductase, EC 1.1.1.100
   11-methyl-3-oxo-dodecanoyl-ACP + proton + Nicotinamide adenine dinucleotide phosphate - reduced ⇌ 11-methyl-3-hydroxy-dodecanoyl-ACP + Nicotinamide adenine dinucleotide phosphate  (cytoplasm)
   Genes: 525364.3.peg.1085 or 525364.3.peg.498

39. 11-methyl-3-hydroxy-dodecanoyl-ACP hydro-lyase, EC 4.2.1.59
   11-methyl-3-hydroxy-dodecanoyl-ACP → 11-methyl-trans-dodec-2-enoyl-ACP + Water  (cytoplasm)
   Genes: 525364.3.peg.493 or 525364.3.peg.501

40. 11-methyl-trans-dodec-2-enoyl-ACPNAD+ oxidoreductase (A-specific), EC 1.3.1.9
   11-methyl-trans-dodec-2-enoyl-ACP + proton + Nicotinamide adenine dinucleotide - reduced → 11-methyl-dodecanoyl-ACP + Nicotinamide adenine dinucleotide  (cytoplasm)
   Genes: 525364.3.peg.505

41. 11-methyl-dodecanoyl-ACPmalonyl-[acyl-carrier-protein] C-acyltransferase (decarboxylating), EC 2.3.1.41
   11-methyl-dodecanoyl-ACP + proton + Malonyl-[acyl-carrier protein] → 13-methyl-3-oxo-tetra-decanoyl-ACP + acyl carrier protein + Carbon dioxide  (cytoplasm)
   Genes: 525364.3.peg.1192 and 525364.3.peg.495 and 525364.3.peg.499

42. 13-methyl-3-oxo-tetra-decanoyl-ACPNADP+ oxidoreductase, EC 1.1.1.100
   13-methyl-3-oxo-tetra-decanoyl-ACP + proton + Nicotinamide adenine dinucleotide phosphate - reduced ⇌ 13-methyl-3-hydroxy-tetra-decanoyl-ACP + Nicotinamide adenine dinucleotide phosphate  (cytoplasm)
   Genes: 525364.3.peg.1085 or 525364.3.peg.498

43. 13-methyl-3-hydroxy-tetra-decanoyl-ACP hydro-lyase, EC 4.2.1.59
   13-methyl-3-hydroxy-tetra-decanoyl-ACP → 13-methyl-trans-tetra-dec-2-enoyl-ACP + Water  (cytoplasm)
   Genes: 525364.3.peg.493 or 525364.3.peg.501

44. 13-methyl-trans-tetra-dec-2-enoyl-ACPNAD+ oxidoreductase (A-specific), EC 1.3.1.9
   13-methyl-trans-tetra-dec-2-enoyl-ACP + proton + Nicotinamide adenine dinucleotide - reduced → 13-methyl-tetra-decanoyl-ACP + Nicotinamide adenine dinucleotide  (cytoplasm)
   Genes: 525364.3.peg.505

45. 13-methyl-tetra-decanoyl-ACPmalonyl-[acyl-carrier-protein] C-acyltransferase (decarboxylating), EC 2.3.1.41
   13-methyl-tetra-decanoyl-ACP + proton + Malonyl-[acyl-carrier protein] → 15-methyl-3-oxo-hexa-decanoyl-ACP + acyl carrier protein + Carbon dioxide  (cytoplasm)
   Genes: 525364.3.peg.1192 and 525364.3.peg.495 and 525364.3.peg.499

46. 15-methyl-3-oxo-hexa-decanoyl-ACPNADP+ oxidoreductase, EC 1.1.1.100
   15-methyl-3-oxo-hexa-decanoyl-ACP + proton + Nicotinamide adenine dinucleotide phosphate - reduced ⇌ 15-methyl-3-hydroxy-hexa-decanoyl-ACP + Nicotinamide adenine dinucleotide phosphate  (cytoplasm)
   Genes: 525364.3.peg.1085 or 525364.3.peg.498

47. 15-methyl-3-hydroxy-hexa-decanoyl-ACP hydro-lyase, EC 4.2.1.59
   15-methyl-3-hydroxy-hexa-decanoyl-ACP → 15-methyl-trans-hexa-dec-2-enoyl-ACP + Water  (cytoplasm)
   Genes: 525364.3.peg.493 or 525364.3.peg.501

48. 15-methyl-trans-hexa-dec-2-enoyl-ACPNAD+ oxidoreductase (A-specific), EC 1.3.1.9
   15-methyl-trans-hexa-dec-2-enoyl-ACP + proton + Nicotinamide adenine dinucleotide - reduced → 15-methyl-hexa-decanoyl-ACP + Nicotinamide adenine dinucleotide  (cytoplasm)
   Genes: 525364.3.peg.505

49. 4-methyl-3-oxo-hexanoyl-ACPmalonyl-[acyl-carrier-protein] C-acyltransferase (decarboxylating), EC 2.3.1.41
   2-methylbutanoyl-ACP,2-methylbutyryl-ACP + proton + Malonyl-[acyl-carrier protein] → 4-methyl-3-oxo-hexanoyl-ACP + acyl carrier protein + Carbon dioxide  (cytoplasm)
   Genes: 525364.3.peg.1192 and 525364.3.peg.495 and 525364.3.peg.499

50. 4-methyl-3-oxo-hexanoyl-ACPNADP+ oxidoreductase, EC 1.1.1.100
   4-methyl-3-oxo-hexanoyl-ACP + proton + Nicotinamide adenine dinucleotide phosphate - reduced ⇌ 4-methyl-3-hydroxy-hexanoyl-ACP + Nicotinamide adenine dinucleotide phosphate  (cytoplasm)
   Genes: 525364.3.peg.1085 or 525364.3.peg.498

51. 4-methyl-3-hydroxy-hexanoyl-ACP hydro-lyase, EC 4.2.1.59
   4-methyl-3-hydroxy-hexanoyl-ACP → 4-methyl-trans-hex-2-enoyl-ACP + Water  (cytoplasm)
   Genes: 525364.3.peg.493 or 525364.3.peg.501

52. 4-methyl-trans-hex-2-enoyl-ACPNAD+ oxidoreductase (A-specific), EC 1.3.1.9
   4-methyl-trans-hex-2-enoyl-ACP + proton + Nicotinamide adenine dinucleotide - reduced → 4-methyl-hexanoyl-ACP + Nicotinamide adenine dinucleotide  (cytoplasm)
   Genes: 525364.3.peg.505

53. 4-methyl-hexanoyl-ACPmalonyl-[acyl-carrier-protein] C-acyltransferase (decarboxylating), EC 2.3.1.41
   4-methyl-hexanoyl-ACP + proton + Malonyl-[acyl-carrier protein] → 6-methyl-3-oxo-octanoyl-ACP + acyl carrier protein + Carbon dioxide  (cytoplasm)
   Genes: 525364.3.peg.1192 and 525364.3.peg.495 and 525364.3.peg.499

54. 6-methyl-3-oxo-octanoyl-ACPNADP+ oxidoreductase, EC 1.1.1.100
   6-methyl-3-oxo-octanoyl-ACP + proton + Nicotinamide adenine dinucleotide phosphate - reduced ⇌ 6-methyl-3-hydroxy-octanoyl-ACP + Nicotinamide adenine dinucleotide phosphate  (cytoplasm)
   Genes: 525364.3.peg.1085 or 525364.3.peg.498

55. 6-methyl-3-hydroxy-octanoyl-ACP hydro-lyase, EC 4.2.1.59
   6-methyl-3-hydroxy-octanoyl-ACP → 6-methyl-trans-oct-2-enoyl-ACP + Water  (cytoplasm)
   Genes: 525364.3.peg.493 or 525364.3.peg.501

56. 6-methyl-trans-oct-2-enoyl-ACPNAD+ oxidoreductase (A-specific), EC 1.3.1.9
   6-methyl-trans-oct-2-enoyl-ACP + proton + Nicotinamide adenine dinucleotide - reduced → 6-methyl-octanoyl-ACP + Nicotinamide adenine dinucleotide  (cytoplasm)
   Genes: 525364.3.peg.505

57. 6-methyl-octanoyl-ACPmalonyl-[acyl-carrier-protein] C-acyltransferase (decarboxylating), EC 2.3.1.41
   6-methyl-octanoyl-ACP + proton + Malonyl-[acyl-carrier protein] → 8-methyl-3-oxo-decanoyl-ACP + acyl carrier protein + Carbon dioxide  (cytoplasm)
   Genes: 525364.3.peg.1192 and 525364.3.peg.495 and 525364.3.peg.499

58. 8-methyl-3-oxo-decanoyl-ACPNADP+ oxidoreductase, EC 1.1.1.100
   8-methyl-3-oxo-decanoyl-ACP + proton + Nicotinamide adenine dinucleotide phosphate - reduced ⇌ 8-methyl-3-hydroxy-decanoyl-ACP + Nicotinamide adenine dinucleotide phosphate  (cytoplasm)
   Genes: 525364.3.peg.1085 or 525364.3.peg.498

59. 8-methyl-3-hydroxy-decanoyl-ACP hydro-lyase, EC 4.2.1.59
   8-methyl-3-hydroxy-decanoyl-ACP → 8-methyl-trans-dec-2-enoyl-ACP + Water  (cytoplasm)
   Genes: 525364.3.peg.493 or 525364.3.peg.501

60. 8-methyl-trans-dec-2-enoyl-ACPNAD+ oxidoreductase (A-specific), EC 1.3.1.9
   8-methyl-trans-dec-2-enoyl-ACP + proton + Nicotinamide adenine dinucleotide - reduced → 8-methyl-decanoyl-ACP + Nicotinamide adenine dinucleotide  (cytoplasm)
   Genes: 525364.3.peg.505

61. 8-methyl-decanoyl-ACPmalonyl-[acyl-carrier-protein] C-acyltransferase (decarboxylating), EC 2.3.1.41
   8-methyl-decanoyl-ACP + proton + Malonyl-[acyl-carrier protein] → 10-methyl-3-oxo-dodecanoyl-ACP + acyl carrier protein + Carbon dioxide  (cytoplasm)
   Genes: 525364.3.peg.1192 and 525364.3.peg.495 and 525364.3.peg.499

62. 10-methyl-3-oxo-dodecanoyl-ACPNADP+ oxidoreductase, EC 1.1.1.100
   10-methyl-3-oxo-dodecanoyl-ACP + proton + Nicotinamide adenine dinucleotide phosphate - reduced ⇌ 10-methyl-3-hydroxy-dodecanoyl-ACP + Nicotinamide adenine dinucleotide phosphate  (cytoplasm)
   Genes: 525364.3.peg.1085 or 525364.3.peg.498

63. 10-methyl-3-hydroxy-dodecanoyl-ACP hydro-lyase, EC 4.2.1.59
   10-methyl-3-hydroxy-dodecanoyl-ACP → 10-methyl-trans-dodec-2-enoyl-ACP + Water  (cytoplasm)
   Genes: 525364.3.peg.493 or 525364.3.peg.501

64. 10-methyl-trans-dodec-2-enoyl-ACPNAD+ oxidoreductase (A-specific), EC 1.3.1.9
   10-methyl-trans-dodec-2-enoyl-ACP + proton + Nicotinamide adenine dinucleotide - reduced → 10-methyl-dodecanoyl-ACP + Nicotinamide adenine dinucleotide  (cytoplasm)
   Genes: 525364.3.peg.505

65. 10-methyl-dodecanoyl-ACPmalonyl-[acyl-carrier-protein] C-acyltransferase (decarboxylating), EC 2.3.1.41
   10-methyl-dodecanoyl-ACP + proton + Malonyl-[acyl-carrier protein] → 12-methyl-3-oxo-tetra-decanoyl-ACP + acyl carrier protein + Carbon dioxide  (cytoplasm)
   Genes: 525364.3.peg.1192 and 525364.3.peg.495 and 525364.3.peg.499

66. 12-methyl-3-oxo-tetra-decanoyl-ACPNADP+ oxidoreductase, EC 1.1.1.100
   12-methyl-3-oxo-tetra-decanoyl-ACP + proton + Nicotinamide adenine dinucleotide phosphate - reduced ⇌ 12-methyl-3-hydroxy-tetra-decanoyl-ACP + Nicotinamide adenine dinucleotide phosphate  (cytoplasm)
   Genes: 525364.3.peg.1085 or 525364.3.peg.498

67. 12-methyl-3-hydroxy-tetra-decanoyl-ACP hydro-lyase, EC 4.2.1.59
   12-methyl-3-hydroxy-tetra-decanoyl-ACP → 12-methyl-trans-tetra-dec-2-enoyl-ACP + Water  (cytoplasm)
   Genes: 525364.3.peg.493 or 525364.3.peg.501

68. 12-methyl-trans-tetra-dec-2-enoyl-ACPNAD+ oxidoreductase (A-specific), EC 1.3.1.9
   12-methyl-trans-tetra-dec-2-enoyl-ACP + proton + Nicotinamide adenine dinucleotide - reduced → 12-methyl-tetra-decanoyl-ACP + Nicotinamide adenine dinucleotide  (cytoplasm)
   Genes: 525364.3.peg.505

69. 12-methyl-tetra-decanoyl-ACPmalonyl-[acyl-carrier-protein] C-acyltransferase (decarboxylating), EC 2.3.1.41
   12-methyl-tetra-decanoyl-ACP + proton + Malonyl-[acyl-carrier protein] → 14-methyl-3-oxo-hexa-decanoyl-ACP + acyl carrier protein + Carbon dioxide  (cytoplasm)
   Genes: 525364.3.peg.1192 and 525364.3.peg.495 and 525364.3.peg.499

70. 14-methyl-3-oxo-hexa-decanoyl-ACPNADP+ oxidoreductase, EC 1.1.1.100
   14-methyl-3-oxo-hexa-decanoyl-ACP + proton + Nicotinamide adenine dinucleotide phosphate - reduced ⇌ 14-methyl-3-hydroxy-hexa-decanoyl-ACP + Nicotinamide adenine dinucleotide phosphate  (cytoplasm)
   Genes: 525364.3.peg.1085 or 525364.3.peg.498

71. 14-methyl-3-hydroxy-hexa-decanoyl-ACP hydro-lyase, EC 4.2.1.59
   14-methyl-3-hydroxy-hexa-decanoyl-ACP → 14-methyl-trans-hexa-dec-2-enoyl-ACP + Water  (cytoplasm)
   Genes: 525364.3.peg.493 or 525364.3.peg.501

72. 14-methyl-trans-hexa-dec-2-enoyl-ACPNAD+ oxidoreductase (A-specific), EC 1.3.1.9
   14-methyl-trans-hexa-dec-2-enoyl-ACP + proton + Nicotinamide adenine dinucleotide - reduced → 14-methyl-hexa-decanoyl-ACP + Nicotinamide adenine dinucleotide  (cytoplasm)
   Genes: 525364.3.peg.505

73. 3-hydroxyacyl-CoA dehydrogenase (acetoacetyl-CoA), EC 1.1.1.35
   Acetoacetyl-CoA + proton + Nicotinamide adenine dinucleotide - reduced ⇌ (S)-3-hydroxybutanoyl-CoA(4-) + Nicotinamide adenine dinucleotide  (cytoplasm)
   Genes: 525364.3.peg.1270

74. 3-hydroxyacyl-CoA dehydrogenase (3-oxohexanoyl-CoA), EC 1.1.1.35
   3-Oxohexanoyl-CoA + proton + Nicotinamide adenine dinucleotide - reduced ⇌ (S)-3-Hydroxyhexanoyl-CoA + Nicotinamide adenine dinucleotide  (cytoplasm)
   Genes: 525364.3.peg.1270

75. 3-hydroxyacyl-CoA dehydrogenase (3-oxooctanoyl-CoA), EC 1.1.1.35
   3-Oxooctanoyl-CoA + proton + Nicotinamide adenine dinucleotide - reduced ⇌ (S)-3-Hydroxyoctanoyl-CoA + Nicotinamide adenine dinucleotide  (cytoplasm)
   Genes: 525364.3.peg.1270

76. 3-hydroxyacyl-CoA dehydrogenase (3-oxodecanoyl-CoA), EC 1.1.1.35
   3-Oxodecanoyl-CoA + proton + Nicotinamide adenine dinucleotide - reduced ⇌ (S)-3-Hydroxydecanoyl-CoA + Nicotinamide adenine dinucleotide  (cytoplasm)
   Genes: 525364.3.peg.1270

77. 3-hydroxyacyl-CoA dehydrogenase (3-oxododecanoyl-CoA), EC 1.1.1.35
   3-Oxododecanoyl-CoA + proton + Nicotinamide adenine dinucleotide - reduced ⇌ (S)-3-Hydroxydodecanoyl-CoA + Nicotinamide adenine dinucleotide  (cytoplasm)
   Genes: 525364.3.peg.1270

78. 3-hydroxyacyl-CoA dehydrogenase (3-oxotetradecanoyl-CoA), EC 1.1.1.35
   3-Oxotetradecanoyl-CoA + proton + Nicotinamide adenine dinucleotide - reduced ⇌ (S)-3-Hydroxytetradecanoyl-CoA + Nicotinamide adenine dinucleotide  (cytoplasm)
   Genes: 525364.3.peg.1270

79. 3-hydroxyacyl-CoA dehydrogenase (3-oxohexadecanoyl-CoA), EC 1.1.1.35
   3-oxopalmitoyl-CoA(4-) + proton + Nicotinamide adenine dinucleotide - reduced ⇌ (S)-3-Hydroxyhexadecanoyl-CoA + Nicotinamide adenine dinucleotide  (cytoplasm)
   Genes: 525364.3.peg.1270

80. 3-hydroxyacyl-CoA dehydrogenase (2-Methylacetoacetyl-CoA), EC 1.1.1.35
   (2S,3S)-3-hydroxy-2-methylbutanoyl-CoA(4-) + Nicotinamide adenine dinucleotide ⇌ 2-methylacetoacetyl-CoA(4-) + proton + Nicotinamide adenine dinucleotide - reduced  (cytoplasm)
   Genes: 525364.3.peg.1270

81. 3-hydroxyadipyl-CoA dehydrogenase (NADH), EC 1.1.1.35
   (3S)-3-Hydroxyadipyl-CoA + Nicotinamide adenine dinucleotide → proton + Nicotinamide adenine dinucleotide - reduced + 3-Oxoadipyl-CoA  (cytoplasm)
   Genes: 525364.3.peg.1270

82. beta-ketoacyl-ACP synthase, EC 2.3.1.41
   Acetyl-ACP + proton + Malonyl-[acyl-carrier protein] → acyl carrier protein + Acetoacetyl-ACP + Carbon dioxide  (cytoplasm)
   Genes: 525364.3.peg.1192 and 525364.3.peg.495 and 525364.3.peg.499

83. 3-oxoacyl-[acyl-carrier-protein] reductase (n-C4:0), EC 1.1.1.100
   Acetoacetyl-ACP + proton + Nicotinamide adenine dinucleotide phosphate - reduced ⇌ (3R)-3-Hydroxyacyl-[acyl-carrier protein] + Nicotinamide adenine dinucleotide phosphate  (cytoplasm)
   Genes: 525364.3.peg.1085 or 525364.3.peg.498

84. 3-hydroxyacyl-[acyl-carrier-protein] dehydratase (n-C4:0), EC 4.2.1.59
   (3R)-3-Hydroxyacyl-[acyl-carrier protein] → But-2-enoyl-[acyl-carrier protein] + Water  (cytoplasm)
   Genes: 525364.3.peg.493 or 525364.3.peg.501

85. enoyl-[acyl-carrier-protein] reductase (NADH) (n-C4:0), EC 1.3.1.9
   But-2-enoyl-[acyl-carrier protein] + proton + Nicotinamide adenine dinucleotide - reduced → Butyryl-ACP (n-C4:0ACP) + Nicotinamide adenine dinucleotide  (cytoplasm)
   Genes: 525364.3.peg.505

86. 3-oxoacyl-[acyl-carrier-protein] synthase (n-C6:0), EC 2.3.1.41
   Butyryl-ACP (n-C4:0ACP) + proton + Malonyl-[acyl-carrier protein] → 3-Oxohexanoyl-[acyl-carrier protein] + acyl carrier protein + Carbon dioxide  (cytoplasm)
   Genes: 525364.3.peg.1192 and 525364.3.peg.495 and 525364.3.peg.499

87. 3-oxoacyl-[acyl-carrier-protein] reductase (n-C6:0), EC 1.1.1.100
   3-Oxohexanoyl-[acyl-carrier protein] + proton + Nicotinamide adenine dinucleotide phosphate - reduced ⇌ (R)-3-Hydroxyhexanoyl-[acyl-carrier protein] + Nicotinamide adenine dinucleotide phosphate  (cytoplasm)
   Genes: 525364.3.peg.1085 or 525364.3.peg.498

88. 3-hydroxyacyl-[acyl-carrier-protein] dehydratase (n-C6:0), EC 4.2.1.59
   (R)-3-Hydroxyhexanoyl-[acyl-carrier protein] → Water + trans-Hex-2-enoyl-[acyl-carrier protein]  (cytoplasm)
   Genes: 525364.3.peg.493 or 525364.3.peg.501

89. enoyl-[acyl-carrier-protein] reductase (NADH) (n-C6:0), EC 1.3.1.9
   proton + Nicotinamide adenine dinucleotide - reduced + trans-Hex-2-enoyl-[acyl-carrier protein] → Hexanoyl-ACP (n-C6:0ACP) + Nicotinamide adenine dinucleotide  (cytoplasm)
   Genes: 525364.3.peg.505

90. 3-oxoacyl-[acyl-carrier-protein] synthase (n-C8:0), EC 2.3.1.41
   proton + Hexanoyl-ACP (n-C6:0ACP) + Malonyl-[acyl-carrier protein] → 3-Oxooctanoyl-[acyl-carrier protein] + acyl carrier protein + Carbon dioxide  (cytoplasm)
   Genes: 525364.3.peg.1192 and 525364.3.peg.495 and 525364.3.peg.499

91. 3-oxoacyl-[acyl-carrier-protein] reductase (n-C8:0), EC 1.1.1.100
   3-Oxooctanoyl-[acyl-carrier protein] + proton + Nicotinamide adenine dinucleotide phosphate - reduced ⇌ (R)-3-Hydroxyoctanoyl-[acyl-carrier protein] + Nicotinamide adenine dinucleotide phosphate  (cytoplasm)
   Genes: 525364.3.peg.1085 or 525364.3.peg.498

92. 3-hydroxyacyl-[acyl-carrier-protein] dehydratase (n-C8:0), EC 4.2.1.59
   (R)-3-Hydroxyoctanoyl-[acyl-carrier protein] → Water + trans-Oct-2-enoyl-[acyl-carrier protein]  (cytoplasm)
   Genes: 525364.3.peg.493 or 525364.3.peg.501

93. enoyl-[acyl-carrier-protein] reductase (NADH) (n-C8:0), EC 1.3.1.9
   proton + Nicotinamide adenine dinucleotide - reduced + trans-Oct-2-enoyl-[acyl-carrier protein] → Nicotinamide adenine dinucleotide + Octanoyl-ACP (n-C8:0ACP)  (cytoplasm)
   Genes: 525364.3.peg.505

94. 3-oxoacyl-[acyl-carrier-protein] synthase (n-C10:0), EC 2.3.1.41
   proton + Malonyl-[acyl-carrier protein] + Octanoyl-ACP (n-C8:0ACP) → 3-Oxodecanoyl-[acyl-carrier protein] + acyl carrier protein + Carbon dioxide  (cytoplasm)
   Genes: 525364.3.peg.1192 and 525364.3.peg.495 and 525364.3.peg.499

95. 3-oxoacyl-[acyl-carrier-protein] reductase (n-C10:0), EC 1.1.1.100
   3-Oxodecanoyl-[acyl-carrier protein] + proton + Nicotinamide adenine dinucleotide phosphate - reduced ⇌ (R)-3-Hydroxydecanoyl-[acyl-carrier protein] + Nicotinamide adenine dinucleotide phosphate  (cytoplasm)
   Genes: 525364.3.peg.1085 or 525364.3.peg.498

96. 3-hydroxyacyl-[acyl-carrier-protein] dehydratase (n-C10:0), EC 4.2.1.59
   (R)-3-Hydroxydecanoyl-[acyl-carrier protein] → Water + trans-Dec-2-enoyl-[acyl-carrier protein]  (cytoplasm)
   Genes: 525364.3.peg.493 or 525364.3.peg.501

97. enoyl-[acyl-carrier-protein] reductase (NADH) (n-C10:0), EC 1.3.1.9
   proton + Nicotinamide adenine dinucleotide - reduced + trans-Dec-2-enoyl-[acyl-carrier protein] → Decanoyl-ACP (n-C10:0ACP) + Nicotinamide adenine dinucleotide  (cytoplasm)
   Genes: 525364.3.peg.505

98. 3-oxoacyl-[acyl-carrier-protein] synthase (n-C12:0), EC 2.3.1.41
   Decanoyl-ACP (n-C10:0ACP) + proton + Malonyl-[acyl-carrier protein] → 3-Oxododecanoyl-[acyl-carrier protein] + acyl carrier protein + Carbon dioxide  (cytoplasm)
   Genes: 525364.3.peg.1192 and 525364.3.peg.495 and 525364.3.peg.499

99. 3-oxoacyl-[acyl-carrier-protein] reductase (n-C12:0), EC 1.1.1.100
   3-Oxododecanoyl-[acyl-carrier protein] + proton + Nicotinamide adenine dinucleotide phosphate - reduced ⇌ (R)-3-Hydroxydodecanoyl-[acyl-carrier protein] + Nicotinamide adenine dinucleotide phosphate  (cytoplasm)
   Genes: 525364.3.peg.1085 or 525364.3.peg.498

100. 3-hydroxyacyl-[acyl-carrier-protein] dehydratase (n-C12:0), EC 4.2.1.59
   (R)-3-Hydroxydodecanoyl-[acyl-carrier protein] → Water + trans-Dodec-2-enoyl-[acyl-carrier protein]  (cytoplasm)
   Genes: 525364.3.peg.493 or 525364.3.peg.501

101. enoyl-[acyl-carrier-protein] reductase (NADH) (n-C12:0), EC 1.3.1.9
   proton + Nicotinamide adenine dinucleotide - reduced + trans-Dodec-2-enoyl-[acyl-carrier protein] → Dodecanoyl-ACP (n-C12:0ACP) + Nicotinamide adenine dinucleotide  (cytoplasm)
   Genes: 525364.3.peg.505

102. 3-oxoacyl-[acyl-carrier-protein] synthase (n-C14:0), EC 2.3.1.41
   Dodecanoyl-ACP (n-C12:0ACP) + proton + Malonyl-[acyl-carrier protein] → 3-Oxotetradecanoyl-[acyl-carrier protein] + acyl carrier protein + Carbon dioxide  (cytoplasm)
   Genes: 525364.3.peg.1192 and 525364.3.peg.495 and 525364.3.peg.499

103. 3-oxoacyl-[acyl-carrier-protein] reductase (n-C14:0), EC 1.1.1.100
   3-Oxotetradecanoyl-[acyl-carrier protein] + proton + Nicotinamide adenine dinucleotide phosphate - reduced ⇌ (R)-3-Hydroxytetradecanoyl-[acyl-carrier protein] + Nicotinamide adenine dinucleotide phosphate  (cytoplasm)
   Genes: 525364.3.peg.1085 or 525364.3.peg.498

104. 3-hydroxyacyl-[acyl-carrier-protein] dehydratase (n-C14:0), EC 4.2.1.59
   (R)-3-Hydroxytetradecanoyl-[acyl-carrier protein] → Water + trans-Tetradec-2-enoyl-[acyl-carrier protein]  (cytoplasm)
   Genes: 525364.3.peg.493 or 525364.3.peg.501

105. enoyl-[acyl-carrier-protein] reductase (NADH) (n-C14:0), EC 1.3.1.9
   proton + Nicotinamide adenine dinucleotide - reduced + trans-Tetradec-2-enoyl-[acyl-carrier protein] → Myristoyl-ACP (n-C14:0ACP) + Nicotinamide adenine dinucleotide  (cytoplasm)
   Genes: 525364.3.peg.505

106. 3-oxoacyl-[acyl-carrier-protein] synthase (n-C16:0), EC 2.3.1.41
   proton + Malonyl-[acyl-carrier protein] + Myristoyl-ACP (n-C14:0ACP) → 3-Oxohexadecanoyl-[acyl-carrier protein] + acyl carrier protein + Carbon dioxide  (cytoplasm)
   Genes: 525364.3.peg.1192 and 525364.3.peg.495 and 525364.3.peg.499

107. 3-oxoacyl-[acyl-carrier-protein] reductase (n-C16:0), EC 1.1.1.100
   3-Oxohexadecanoyl-[acyl-carrier protein] + proton + Nicotinamide adenine dinucleotide phosphate - reduced ⇌ R-3-hydroxypalmitoyl-[acyl-carrier protein] + Nicotinamide adenine dinucleotide phosphate  (cytoplasm)
   Genes: 525364.3.peg.1085 or 525364.3.peg.498

108. 3-hydroxyacyl-[acyl-carrier-protein] dehydratase (n-C16:0), EC 4.2.1.59
   R-3-hydroxypalmitoyl-[acyl-carrier protein] → Water + trans-Hexadec-2-enoyl-[acyl-carrier protein]  (cytoplasm)
   Genes: 525364.3.peg.493 or 525364.3.peg.501

109. enoyl-[acyl-carrier-protein] reductase (NADH) (n-C16:0), EC 1.3.1.9
   proton + Nicotinamide adenine dinucleotide - reduced + trans-Hexadec-2-enoyl-[acyl-carrier protein] → Nicotinamide adenine dinucleotide + Palmitoyl-ACP (n-C16:0ACP)  (cytoplasm)
   Genes: 525364.3.peg.505

110. 3-oxoacyl-[acyl-carrier-protein] synthase (n-C18:0), EC 2.3.1.41
   proton + Malonyl-[acyl-carrier protein] + Palmitoyl-ACP (n-C16:0ACP) → 3-Oxooctadecanoyl-[acyl-carrier protein] + acyl carrier protein + Carbon dioxide  (cytoplasm)
   Genes: 525364.3.peg.1192 and 525364.3.peg.495 and 525364.3.peg.499

111. 3-oxoacyl-[acyl-carrier-protein] reductase (n-C18:0), EC 1.1.1.100
   3-Oxooctadecanoyl-[acyl-carrier protein] + proton + Nicotinamide adenine dinucleotide phosphate - reduced ⇌ (R)-3-Hydroxyoctadecanoyl-[acyl-carrier protein] + Nicotinamide adenine dinucleotide phosphate  (cytoplasm)
   Genes: 525364.3.peg.1085 or 525364.3.peg.498

112. 3-hydroxyacyl-[acyl-carrier-protein] dehydratase (n-C18:0), EC 4.2.1.59
   (R)-3-Hydroxyoctadecanoyl-[acyl-carrier protein] → Water + trans-octadec-2-enoyl-[acyl-carrier protein]  (cytoplasm)
   Genes: 525364.3.peg.493 or 525364.3.peg.501

113. enoyl-[acyl-carrier-protein] reductase (NADH) (n-C18:0), EC 1.3.1.9
   proton + Nicotinamide adenine dinucleotide - reduced + trans-octadec-2-enoyl-[acyl-carrier protein] → Nicotinamide adenine dinucleotide + Octadecanoyl-ACP (n-C18:0ACP)  (cytoplasm)
   Genes: 525364.3.peg.505

Genes: 525364.3.peg.493, 525364.3.peg.501, 525364.3.peg.1085, 525364.3.peg.498, 525364.3.peg.1192, 525364.3.peg.495, 525364.3.peg.499, 525364.3.peg.505, 525364.3.peg.1270